A KEGG organism pathway
Organism: Ascidia mentula (solitary sea squirt)
Derived from the reference map by orthology, which does not show that the pathway is active here.
Only part of this genome's gene assignments is listed here.

Reactions
5-Fluorouridine => 5-Fluorouridine monophosphate. 5-Fluorouridine + ATP <=> 5-Fluorouridine monophosphate + ADP (R08232, EC 2.7.1.48). Catalysed by uridine kinase: LOC145904033 (145904033), LOC145912974 (145912974).
Mercaptopurine (INN) => 6-Thiourate. 6-Mercaptopurine + 2 H2O + 2 Oxygen <=> 6-Thiourate + 2 Hydrogen peroxide (R08235, EC 1.17.3.2). Catalysed by xanthine dehydrogenase/oxidase: LOC145895044 (145895044), LOC145895340 (145895340), LOC145895378 (145895378), LOC145895718 (145895718), LOC145895740 (145895740), LOC145901717 (145901717), LOC145901735 (145901735).
6-Methylmercaptopurine => 6-Methylthiopurine 5'-monophosphate ribonucleotide. 6-Methylmercaptopurine + 5-Phospho-alpha-D-ribose 1-diphosphate <=> 6-Methylthiopurine 5'-monophosphate ribonucleotide + Diphosphate (R08238, EC 2.4.2.8). Catalysed by hypoxanthine phosphoribosyltransferase: LOC145895656 (145895656).
Mercaptopurine (INN) => 6-Thioinosine-5'-monophosphate. 6-Mercaptopurine + 5-Phospho-alpha-D-ribose 1-diphosphate <=> 6-Thioinosine-5'-monophosphate + Diphosphate (R08237, EC 2.4.2.8). Catalysed by hypoxanthine phosphoribosyltransferase: LOC145895656.
Tioguanine (INN) => 6-Thioguanosine monophosphate. Thioguanine + 5-Phospho-alpha-D-ribose 1-diphosphate <=> 6-Thioguanosine monophosphate + Diphosphate (R08245, EC 2.4.2.8). Catalysed by hypoxanthine phosphoribosyltransferase: LOC145895656.

This pathway is Drug metabolism - other enzymes - Ascidia mentula (solitary sea squirt).
KEGG pathway amen00983
Class: Metabolism > Xenobiotics biodegradation and metabolism
